L-proline biosynthesis in Dysosmobacter welbionis

Class: Amino-acid biosynthesis. Proteins placed by automatic annotation (unreviewed entries).

Sub-pathway: L-glutamate 5-semialdehyde from L-glutamate
Step 1 of 2: glutamate 5-kinase (EC 2.7.2.11). Genes: proB (EIO64_03155, A0A4D7ASH0)
  L-glutamate + ATP = L-glutamyl 5-phosphate + ADP [RHEA:14877]
Step 2 of 2: glutamate-5-semialdehyde dehydrogenase (EC 1.2.1.41). Genes: proA (EIO64_03160, A0A4D7AL94)
  L-glutamate 5-semialdehyde + phosphate + NADP(+) = L-glutamyl 5-phosphate + NADPH + H(+) [RHEA:19541]

Sub-pathway: L-proline from L-glutamate 5-semialdehyde
Step 1 of 1: pyrroline-5-carboxylate reductase (EC 1.5.1.2). Genes: proC (EIO64_03170, A0A4D7AL26)
  L-proline + NADP(+) = (S)-1-pyrroline-5-carboxylate + NADPH + 2 H(+) [RHEA:14109]
  L-proline + NAD(+) = (S)-1-pyrroline-5-carboxylate + NADH + 2 H(+) [RHEA:14105]
